L-fucose degradation in Paramuribaculum intestinale

Class: Carbohydrate degradation. Proteins placed by automatic annotation (unreviewed entries).

Sub-pathway: L-lactaldehyde and glycerone phosphate from L-fucose
Step 1 of 3: L-fucose isomerase (EC 5.3.1.25). Genes: fucI (C5O25_07480, A0A2V1IX20)
  L-fucose = L-fuculose [RHEA:17233]
